Organism: Triticum aestivum
Source: MapMan bin assignment (PLAZA 5.0)

Genes assigned to this bin (12):
LOC123182309, LOC123051357, LOC123136486, LOC123180124, TraesCS3A03G1274600, LOC123106556, LOC123188246, LOC123059545, LOC123063746, LOC123043490, TraesCS3B03G1523400, LOC123187303

MapMan bin: Cytoskeleton organisation > microfilament network > actin-membrane compartment interaction > NET-type actin-membrane nexus protein families > actin-binding protein (NET2)
Identifier: 20.2.5.1.2
Parent bin: Cytoskeleton organisation > microfilament network > actin-membrane compartment interaction > NET-type actin-membrane nexus protein families
